Prl
Organism: Rattus norvegicus
Protein name: Prolactin

Receptors in cell-cell communication lists:
Prlr (Prolactin receptor): listed by ConnectomeDB2025; inferred from the human pair; PMID 22325776